Coenzyme A biosynthesis in Mycoplasmopsis fermentans PG18

Class: Cofactor biosynthesis. Proteins placed by automatic annotation (unreviewed entries).

Sub-pathway: CoA from (R)-pantothenate
Step 4 of 5: pantetheine-phosphate adenylyltransferase (EC 2.7.7.3). Genes: coaD (MBIO_0236, C4XEC9)
  (R)-4'-phosphopantetheine + ATP + H(+) = 3'-dephospho-CoA + diphosphate [RHEA:19801]
